(R)-mevalonate degradation in Catellicoccus marimammalium M35/04/3

Class: Metabolic intermediate metabolism. Proteins placed by automatic annotation (unreviewed entries).

Sub-pathway: (S)-3-hydroxy-3-methylglutaryl-CoA from (R)-mevalonate
Step 1 of 1: hydroxymethylglutaryl-CoA reductase (EC 1.1.1.88). Genes: C683_0249 (K8Z9Q1)
  (R)-mevalonate + 2 NAD(+) + CoA = (3S)-3-hydroxy-3-methylglutaryl-CoA + 2 NADH + 2 H(+) [RHEA:14833]
